Organism: Ulvibacter litoralis. Proteins placed by automatic annotation (unreviewed entries).

Sub-pathway: 7,8-diaminononanoate from 8-amino-7-oxononanoate (SAM route)
Step 1 of 1: adenosylmethionine--8-amino-7-oxononanoate transaminase (EC 2.6.1.62). Genes: bioA (SAMN05421855_101589, A0A1G7CV56)
  (8S)-8-amino-7-oxononanoate + S-adenosyl-L-methionine = S-adenosyl-4-methylsulfanyl-2-oxobutanoate + (7R,8S)-7,8-diammoniononanoate [RHEA:16861]

Sub-pathway: biotin from 7,8-diaminononanoate
Step 1 of 2: dethiobiotin synthase (EC 6.3.3.3). Genes: bioD (SAMN05421855_101591, A0A1G7CV69)
  (7R,8S)-7,8-diammoniononanoate + CO2 + ATP = (4R,5S)-dethiobiotin + ADP + phosphate + 3 H(+) [RHEA:15805]
  (7R,8S)-8-amino-7-(carboxyamino)nonanoate + ATP = (4R,5S)-dethiobiotin + ADP + phosphate + H(+) [RHEA:63684]
Step 2 of 2: biotin synthase (EC 2.8.1.6). Genes: bioB (SAMN05421855_101584, A0A1G7CV54)
  (4R,5S)-dethiobiotin + (sulfur carrier)-SH + 2 reduced [2Fe-2S]-[ferredoxin] + 2 S-adenosyl-L-methionine = (sulfur carrier)-H + biotin + 2 5'-deoxyadenosine + 2 L-methionine + 2 oxidized [2Fe-2S]-[ferredoxin] [RHEA:22060]

Pathway: biotin biosynthesis (cofactor biosynthesis) in Ulvibacter litoralis.
